MapMan bin: RNA processing > pre-mRNA splicing > U2-type-intron-specific major spliceosome > U2 small nuclear ribonucleoprotein particle (snRNP) > splicing factor 3A complex > component SF3A3
Species: Avicennia marina
Database: MapMan bin assignment (PLAZA 5.0)
Identifier: 16.2.1.2.3.3
Parent bin: RNA processing > pre-mRNA splicing > U2-type-intron-specific major spliceosome > U2 small nuclear ribonucleoprotein particle (snRNP) > splicing factor 3A complex

Genes assigned to this bin (1):
- MSTRG.8665
